A KEGG organism pathway
Organism: Corynebacterium pseudotuberculosis Ft_2193/67 (Prokaryotes > Bacteria > Actinomycetota > Corynebacterium)
Derived from the reference map by orthology, which does not show that the pathway is active here.

Reaction sequence 1 (genes listed for only part of it)
1) Chorismate <=> Isochorismate (R01717, EC 5.4.4.2). Catalysed by isochorismate synthase: CPTC_01457.
2) Isochorismate => 2-Succinyl-5-enolpyruvyl-6-hydroxy-3-cyclohexene-1-carboxylate. Isochorismate + 2-Oxoglutarate <=> 2-Succinyl-5-enolpyruvyl-6-hydroxy-3-cyclohexene-1-carboxylate + CO2 (R08165, EC 2.2.1.9). Catalysed by 2-succinyl-5-enolpyruvyl-6-hydroxy-3-cyclohexene-1-carboxylate synthase: CPTC_00365.
3) 2-Succinyl-5-enolpyruvyl-6-hydroxy-3-cyclohexene-1-carboxylate => (1R,6R)-6-Hydroxy-2-succinylcyclohexa-2,4-diene-1-carboxylate. Reaction R08166. No gene is listed for this step.
4) (1R,6R)-6-Hydroxy-2-succinylcyclohexa-2,4-diene-1-carboxylate => 2-Succinylbenzoate. 2-Succinylbenzoate + H2O <=> (1R,6R)-6-Hydroxy-2-succinylcyclohexa-2,4-diene-1-carboxylate (R04031, EC 4.2.1.113). Catalysed by o-succinylbenzoate synthase: CPTC_00366.
5) 2-Succinylbenzoate => 2-Succinylbenzoyl-CoA. ATP + 2-Succinylbenzoate + CoA <=> AMP + Diphosphate + 2-Succinylbenzoyl-CoA (R04030, EC 6.2.1.26). Catalysed by o-succinylbenzoate---CoA ligase: CPTC_00369.
6) 2-Succinylbenzoyl-CoA <=> 1,4-Dihydroxy-2-naphthoyl-CoA. 2-Succinylbenzoyl-CoA <=> 1,4-Dihydroxy-2-naphthoyl-CoA + H2O (R07263, EC 4.1.3.36). Catalysed by naphthoate synthase: CPTC_00368.
7) 1,4-Dihydroxy-2-naphthoyl-CoA => 1,4-Dihydroxy-2-naphthoate. 1,4-Dihydroxy-2-naphthoyl-CoA + H2O <=> 1,4-Dihydroxy-2-naphthoate + CoA (R07262, EC 3.1.2.28). Catalysed by 1,4-dihydroxy-2-naphthoyl-CoA hydrolase: CPTC_01567.
8) 1,4-Dihydroxy-2-naphthoate + all-trans-Polyprenyl diphosphate => Demethylmenaquinol. all-trans-Polyprenyl diphosphate + 1,4-Dihydroxy-2-naphthoate <=> Demethylmenaquinol + Diphosphate + CO2 (R10757, EC 2.5.1.74). Catalysed by 1,4-dihydroxy-2-naphthoate polyprenyltransferase: CPTC_00370.
9) Demethylmenaquinol => Menaquinol. Demethylmenaquinol + S-Adenosyl-L-methionine <=> Menaquinol + S-Adenosyl-L-homocysteine (R09736, EC 2.1.1.163). Catalysed by demethylmenaquinone methyltransferase / 2-methoxy-6-polyprenyl-1,4-benzoquinol methylase: CPTC_00362.

Further reactions
* 2-Methoxy-6-all-trans-polyprenyl-1,4-benzoquinol => 5-Methoxy-2-methyl-3-(all-trans-polyprenyl)benzene-1,4-diol. S-Adenosyl-L-methionine + 2-Methoxy-6-all-trans-polyprenyl-1,4-benzoquinol <=> S-Adenosyl-L-homocysteine + 5-Methoxy-2-methyl-3-(all-trans-polyprenyl)benzene-1,4-diol (R09737, EC 2.1.1.201). Catalysed by demethylmenaquinone methyltransferase / 2-methoxy-6-polyprenyl-1,4-benzoquinol methylase: CPTC_00362.
* 2-Polyprenyl-6-methoxy-1,4-benzoquinone + S-Adenosyl-L-methionine <=> 2-Polyprenyl-3-methyl-6-methoxy-1,4-benzoquinone + S-Adenosyl-L-homocysteine (R08774). Catalysed by demethylmenaquinone methyltransferase / 2-methoxy-6-polyprenyl-1,4-benzoquinol methylase: CPTC_00362.

Compounds on the reference map, across all species
L-Tyrosine; 4-Hydroxybenzoate; p-Coumaroyl-CoA; Chorismate; Geranyl diphosphate; Geranylgeranyl diphosphate; Ubiquinol; Ubiquinone; trans-Cinnamate; Homogentisate; 4-Coumarate; Menaquinone; Isochorismate; 3-(4-Hydroxyphenyl)pyruvate; Phylloquinone; alpha-Tocopherol; gamma-Tocopherol; 2-Succinylbenzoate; 4-Hydroxybenzoyl-CoA; 2-Succinylbenzoyl-CoA; Phylloquinol; 1,4-Dihydroxy-2-naphthoate; (R)-3-(4-Hydroxyphenyl)lactate; 4-(beta-D-Glucosyloxy)benzoate; all-trans-Nonaprenyl diphosphate; Phytyl diphosphate; 2-Polyprenylphenol; (1R,6R)-6-Hydroxy-2-succinylcyclohexa-2,4-diene-1-carboxylate; Menaquinol; all-trans-Polyprenyl diphosphate; 4-Hydroxy-3-polyprenylbenzoate; Vitamin K1 epoxide; Spirodilactone; Geranylhydroquinone; 2-Phytyl-1,4-naphthoquinone; delta-Tocopherol; beta-Tocopherol; alpha-Tocotrienol; beta-Tocotrienol; gamma-Tocotrienol; delta-Tocotrienol; 1,4-Dihydroxy-2-naphthoyl-CoA; 2-Methyl-6-phytylquinol; 2,3-Dimethyl-5-phytylquinol; 2-Succinyl-5-enolpyruvyl-6-hydroxy-3-cyclohexene-1-carboxylate; Plastoquinol-9; Futalosine; Dehypoxanthine futalosine; Cyclic dehypoxanthine futalosine; 1,4-Dihydroxy-6-naphthoate; Shikonin; 2-Polyprenyl-6-hydroxyphenol; 2-Polyprenyl-6-methoxyphenol; 3,4-Dihydroxy-5-polyprenylbenzoate; 3-Methoxy-4-hydroxy-5-polyprenylbenzoate; 2-Polyprenyl-3-methyl-6-methoxy-1,4-benzoquinone; 2-Polyprenyl-3-methyl-5-hydroxy-6-methoxy-1,4-benzoquinone; 2-Methyl-6-solanyl-1,4-benzoquinol; Geranyl-hydroxybenzoate; 3''-Hydroxy-geranylhydroquinone; Deoxyshikonin; Dihydroechinofuran; Dihydroshikonofuran; Demethylmenaquinol; 2-Methoxy-6-all-trans-polyprenyl-1,4-benzoquinol; 5-Methoxy-2-methyl-3-(all-trans-polyprenyl)benzene-1,4-diol; 2,3-Epoxymenaquinone; 6-Geranylgeranyl-2-methylbenzene-1,4-diol; 6-Geranylgeranyl-2,3-dimethylbenzene-1,4-diol; 3-[(1-Carboxyvinyl)oxy]benzoate; 6-Amino-6-deoxyfutalosine; Demethylphylloquinol; 3-Demethylubiquinol; 2-Carboxy-1,4-naphthoquinone

The pathway described above: Ubiquinone and other terpenoid-quinone biosynthesis - Corynebacterium pseudotuberculosis Ft_2193/67
KEGG pathway cpsf00130
Class: Metabolism > Metabolism of cofactors and vitamins

Ubiquinone (UQ), also called coenzyme Q, and plastoquinone (PQ) are electron carriers in oxidative phosphorylation and photosynthesis, respectively. The quinoid nucleus of ubiquinone is derived from the shikimate pathway; 4-hydroxybenzoate is directly formed from chorismate in bacteria, while it can be formed from either chorismate or tyrosine in yeast. The following biosynthesis of terpenoid moiety involves reactions of prenylation, decarboxylation, and three hydroxylations alternating with three methylations. The order of these reactions are somewhat different between bacteria and yeast. Phylloquinone (vitamin K1), menaquinone (vitamin K2), and tocopherol (vitamin E) are fat-soluble vitamins. Phylloquinone is a compound present in all photosynthetic plants serving as a cofactor for photosystem I-mediated electron transport. Menaquinone is an obligatory component of the electron-transfer pathway in bacteria.

Related pathways
* Oxidative phosphorylation; Phenylalanine, tyrosine and tryptophan biosynthesis; Terpenoid backbone biosynthesis
